FAD biosynthesis in Streptomyces kanamyceticus

Class: Cofactor biosynthesis. Proteins placed by automatic annotation (unreviewed entries).

Sub-pathway: FAD from FMN
Step 1 of 1: FAD synthase (EC 2.7.7.2); riboflavin kinase (EC 2.7.1.26). Genes: CP970_11785 (A0A5J6G7J1)
  FMN + ATP + H(+) = FAD + diphosphate [RHEA:17237]
  riboflavin + ATP = FMN + ADP + H(+) [RHEA:14357]
